One subsystem of EMBL GEMs Asticcacaulis excentricus CB 48, a genome-scale metabolic model of Asticcacaulis excentricus CB 48: 9 reactions and 3 genes.
The model file names no subsystems; reactions are grouped by the subsystem or pathway that their identifiers have in BiGG, VMH, KEGG or MetaCyc, so a group may be only a fragment of its pathway.

1. Hydrolysis of galactomannan (extracellular)
   149 H2O + Galactomannan (n=600 repeat units mannose, alpha-1,4 man) -> 150 Galactomannan(n=4 repeat units mannose, alpha-1,4 man)  (extracellular space)
   Genes: WP_013480341.1

2. Hydrolysis of galactomannan (extracellular)
   99 H2O + Galactomannan (n=600 repeat units mannose, alpha-1,4 man) -> 100 Galactomannan(n=6 repeat units mannose, alpha-1,4 man)  (extracellular space)
   Genes: WP_013480341.1

3. Hydrolysis of galactomannan (extracellular)
   124 H2O + Galactomannan (n=600 repeat units mannose, alpha-1,4 man) -> 75 Galactomannan(n=4 repeat units mannose, alpha-1,4 man) + 50 Galactomannan(n=6 repeat units mannose, alpha-1,4 man)  (extracellular space)
   Genes: WP_013480341.1

4. Hydrolysis of glucomannan (extracellular)
   149 H2O + Glucomannan (n=600 repeat units, glc beta-1,4 man) -> 150 Glucomannan (n=4 repeat units, glc beta-1,4 man)  (extracellular space)
   Genes: WP_013478881.1 and WP_013480341.1

5. Hydrolysis of glucomannan (extracellular)
   99 H2O + Glucomannan (n=600 repeat units, glc beta-1,4 man) -> 100 Glucomannan (n=6 repeat units, glc beta-1,4 man)  (extracellular space)
   Genes: WP_013478881.1 and WP_013480341.1

6. Hydrolysis of glucomannan (extracellular)
   124 H2O + Glucomannan (n=600 repeat units, glc beta-1,4 man) -> 75 Glucomannan (n=4 repeat units, glc beta-1,4 man) + 50 Glucomannan (n=6 repeat units, glc beta-1,4 man)  (extracellular space)
   Genes: WP_013478881.1 and WP_013480341.1

7. Mannase
   H2O + Mannotetraose -> D-Mannose + Mannotriose (beta-1,4)  (cytosol)
   Genes: WP_013479612.1

8. Mannase
   H2O + Mannotriose (beta-1,4) -> D-Mannose + Mannobiose (beta-1,4)  (cytosol)
   Genes: WP_013479612.1

9. Mannase
   H2O + Mannobiose (beta-1,4) -> 2 D-Mannose  (cytosol)
   Genes: WP_013479612.1

Genes: WP_013480341.1, WP_013478881.1, WP_013479612.1

Subsystem: Mannan Metabolism